# Protein biosynthesis > translation initiation > eIF2A-eIF5B initiator tRNA carrier complex > Met-tRNA positioning component eIF5B

Organism: Chenopodium quinoa
Source: MapMan bin assignment (MapMan store resource 546)

Genes assigned to this bin (3):
- aur62028129-ra
- aur62005934-ra
- aur62005931-ra

Identifier: 17.3.3.2
Parent bin: Protein biosynthesis > translation initiation > eIF2A-eIF5B initiator tRNA carrier complex
